# Cell cycle organisation > cytokinesis > cell-plate formation > cell-plate-SNARE assembly protein (SEC11/KEULE)

Organism: Davidia involucrata
Source: MapMan bin assignment (PLAZA 5.0)

Genes assigned to this bin (3):
- Dinv32373
- Dinv37759
- Dinv39073

Identifier: 13.4.2.4
Parent bin: Cell cycle organisation > cytokinesis > cell-plate formation
